DNA damage response > DNA repair polymerase activities > DNA polymerase lambda (POLL)
Erigeron canadensis, MapMan bin assignment (PLAZA 5.0)

Identifier: 14.2.4
Parent bin: DNA damage response > DNA repair polymerase activities

Genes assigned to this bin (1):
- ECA236G3606
